Organism: Theobroma cacao

Inferred computationally, by protein orthology, from the curated rice pathway; names of forms and residue numbers follow that pathway's proteins.

Steps:

Step 1. 4-coumaroyl-CoA+coumaroyl-CoA+malonyl-CoA->bis-noryangonin+coenzyme A+CO2
Inputs: 4-coumaroyl-CoA + coumaroyl-CoA + Mal-CoA
Outputs: bis-noryangonin + CO2 + CoA-SH
Compartment: cytosol
Catalysed by: TCM_017370, acyltransferase activity, transferring groups other than amino-acyl groups (EC 2.3.1)
Where:
  Mal-CoA = malonyl-CoA(5-)
  CoA-SH = coenzyme A(4-)

Members (1): TCM_017370

Name of the pathway: Resveratrol biosynthesis
Plant Reactome R-TCA-1119630; GO: stilbene biosynthetic process (GO:0009811)

Part of: Secondary metabolism